L-histidine degradation into L-glutamate in Epilithonimonas hominis

Class: Amino-acid degradation. Proteins placed by automatic annotation (unreviewed entries).

Sub-pathway: N-formimidoyl-L-glutamate from L-histidine
Step 1 of 3: histidine ammonia-lyase (EC 4.3.1.3). Genes: SAMN05421793_10687 (A0A1H6IFU3)
  L-histidine = trans-urocanate + NH4(+) [RHEA:21232]
Step 2 of 3: urocanate hydratase (EC 4.2.1.49). Genes: SAMN05421793_10451 (A0A1H6ICP1)
  4-imidazolone-5-propanoate = trans-urocanate + H2O [RHEA:13101]

Sub-pathway: L-glutamate from N-formimidoyl-L-glutamate (hydrolase route)
Step 1 of 1: formimidoylglutamase (EC 3.5.3.8). Genes: hutG (SAMN05421793_11254, A0A1H6J7Y5)
  N-formimidoyl-L-glutamate + H2O = formamide + L-glutamate [RHEA:22492]
